L-proline degradation into L-glutamate in Nonlabens tegetincola

Class: Amino-acid degradation. Proteins placed by automatic annotation (unreviewed entries).

Sub-pathway: L-glutamate from L-proline
Step 2 of 2: L-glutamate gamma-semialdehyde dehydrogenase (EC 1.2.1.88). Genes: JCM19294_2179 (A0A090PZT1)
  L-glutamate 5-semialdehyde + NAD(+) + H2O = L-glutamate + NADH + 2 H(+) [RHEA:30235]
